Glycerol degradation via glycerol kinase pathway in Denitrobacterium detoxificans

Class: Polyol metabolism. Proteins placed by automatic annotation (unreviewed entries).

Sub-pathway: sn-glycerol 3-phosphate from glycerol
Step 1 of 1: glycerol kinase (EC 2.7.1.30). Genes: glpK (SAMN02910314_00461, A0A172RZC3)
  glycerol + ATP = sn-glycerol 3-phosphate + ADP + H(+) [RHEA:21644]
